UMP biosynthesis via de novo pathway in Desulforamulus putei DSM 12395

Class: Pyrimidine metabolism. Proteins placed by automatic annotation (unreviewed entries).

Sub-pathway: (S)-dihydroorotate from bicarbonate
Step 1 of 3: carbamoyl-phosphate synthase (glutamine-hydrolyzing) (EC 6.3.5.5); glutaminase (EC 3.5.1.2). Genes: carA (SAMN02745133_00218, A0A1M4SS05)
  hydrogencarbonate + L-glutamine + 2 ATP + H2O = carbamoyl phosphate + L-glutamate + 2 ADP + phosphate + 2 H(+) [RHEA:18633]
  L-glutamine + H2O = L-glutamate + NH4(+) [RHEA:15889]
Step 1 of 3: carbamoyl-phosphate synthase (glutamine-hydrolyzing) (EC 6.3.5.5); carbamoyl-phosphate synthase (ammonia) (EC 6.3.4.16). Genes: carB (SAMN02745133_00219, A0A1M4SS92), carB (SAMN02745133_01158, A0A1M4WE91)
  hydrogencarbonate + L-glutamine + 2 ATP + H2O = carbamoyl phosphate + L-glutamate + 2 ADP + phosphate + 2 H(+) [RHEA:18633]
  hydrogencarbonate + NH4(+) + 2 ATP = carbamoyl phosphate + 2 ADP + phosphate + 2 H(+) [RHEA:18029]
Step 2 of 3: aspartate carbamoyltransferase (EC 2.1.3.2). Genes: pyrB (SAMN02745133_00216, A0A1M4SRV3)
  carbamoyl phosphate + L-aspartate = N-carbamoyl-L-aspartate + phosphate + H(+) [RHEA:20013]
Step 3 of 3: dihydroorotase (EC 3.5.2.3). Genes: pyrC (SAMN02745133_00217, A0A1M4SSM2)
  (S)-dihydroorotate + H2O = N-carbamoyl-L-aspartate + H(+) [RHEA:24296]

Sub-pathway: orotate from (S)-dihydroorotate (NAD(+) route)
Step 1 of 1: dihydroorotate dehydrogenase (NAD(+)) (EC 1.3.1.14). Genes: pyrD (SAMN02745133_00221, A0A1M4SSH7)
  (S)-dihydroorotate + NAD(+) = orotate + NADH + H(+) [RHEA:13513]
  (S)-dihydroorotate + A = orotate + AH2 [RHEA:18073]

Sub-pathway: UMP from orotate
Step 1 of 2: orotate phosphoribosyltransferase (EC 2.4.2.10). Genes: pyrE (SAMN02745133_00224, A0A1M4SSS1)
  orotidine 5'-phosphate + diphosphate = orotate + 5-phospho-alpha-D-ribose 1-diphosphate [RHEA:10380]
Step 2 of 2: orotidine-5'-phosphate decarboxylase (EC 4.1.1.23). Genes: pyrF (SAMN02745133_00222, A0A1M4SSK8)
  orotidine 5'-phosphate + H(+) = UMP + CO2 [RHEA:11596]

Not placed at a step:
Other members. Genes: pyrK (SAMN02745133_00220, A0A1M4SSH9)
